A KEGG organism pathway
Organism: Tessaracoccus palaemonis (Prokaryotes > Bacteria > Actinomycetota > Tessaracoccus)
Derived from the reference map by orthology, which does not show that the pathway is active here.
Only part of this genome's gene assignments is listed here.

[Reaction sequence 1 (genes listed for only part of it)]
Step 1: Chorismate <=> Isochorismate. Reaction R01717.
Step 2: Isochorismate => 2-Succinyl-5-enolpyruvyl-6-hydroxy-3-cyclohexene-1-carboxylate. Isochorismate + 2-Oxoglutarate <=> 2-Succinyl-5-enolpyruvyl-6-hydroxy-3-cyclohexene-1-carboxylate + CO2 (R08165, EC 2.2.1.9). Catalysed by 2-succinyl-5-enolpyruvyl-6-hydroxy-3-cyclohexene-1-carboxylate synthase: menD (KDB89_10765).
Step 3: 2-Succinyl-5-enolpyruvyl-6-hydroxy-3-cyclohexene-1-carboxylate => (1R,6R)-6-Hydroxy-2-succinylcyclohexa-2,4-diene-1-carboxylate. Reaction R08166.
Step 4: (1R,6R)-6-Hydroxy-2-succinylcyclohexa-2,4-diene-1-carboxylate => 2-Succinylbenzoate. 2-Succinylbenzoate + H2O <=> (1R,6R)-6-Hydroxy-2-succinylcyclohexa-2,4-diene-1-carboxylate (R04031, EC 4.2.1.113). Catalysed by o-succinylbenzoate synthase: KDB89_10770.
Step 5: 2-Succinylbenzoate => 2-Succinylbenzoyl-CoA. ATP + 2-Succinylbenzoate + CoA <=> AMP + Diphosphate + 2-Succinylbenzoyl-CoA (R04030, EC 6.2.1.26). Catalysed by o-succinylbenzoate---CoA ligase: KDB89_10780.
Step 6: 2-Succinylbenzoyl-CoA <=> 1,4-Dihydroxy-2-naphthoyl-CoA. 2-Succinylbenzoyl-CoA <=> 1,4-Dihydroxy-2-naphthoyl-CoA + H2O (R07263, EC 4.1.3.36). Catalysed by naphthoate synthase: KDB89_01380.
Step 7: 1,4-Dihydroxy-2-naphthoyl-CoA => 1,4-Dihydroxy-2-naphthoate. Reaction R07262.
Step 8: 1,4-Dihydroxy-2-naphthoate + all-trans-Polyprenyl diphosphate => Demethylmenaquinol. all-trans-Polyprenyl diphosphate + 1,4-Dihydroxy-2-naphthoate <=> Demethylmenaquinol + Diphosphate + CO2 (R10757, EC 2.5.1.74). Catalysed by 1,4-dihydroxy-2-naphthoate polyprenyltransferase: KDB89_10775.
Step 9: Demethylmenaquinol => Menaquinol. Demethylmenaquinol + S-Adenosyl-L-methionine <=> Menaquinol + S-Adenosyl-L-homocysteine (R09736, EC 2.1.1.163). Catalysed by demethylmenaquinone methyltransferase / 2-methoxy-6-polyprenyl-1,4-benzoquinol methylase: KDB89_10755.

[Further reactions]
  2-Methoxy-6-all-trans-polyprenyl-1,4-benzoquinol => 5-Methoxy-2-methyl-3-(all-trans-polyprenyl)benzene-1,4-diol. S-Adenosyl-L-methionine + 2-Methoxy-6-all-trans-polyprenyl-1,4-benzoquinol <=> S-Adenosyl-L-homocysteine + 5-Methoxy-2-methyl-3-(all-trans-polyprenyl)benzene-1,4-diol (R09737, EC 2.1.1.201). Catalysed by demethylmenaquinone methyltransferase / 2-methoxy-6-polyprenyl-1,4-benzoquinol methylase: KDB89_10755.
  Phylloquinone => Phylloquinol. Phylloquinone + NADH + H+ <=> Phylloquinol + NAD+ (R03816, EC 1.6.5.2). Catalysed by NAD(P)H dehydrogenase (quinone): KDB89_01775, KDB89_08030.
  Menaquinone => Menaquinol. Menaquinone + H+ + NADH <=> Menaquinol + NAD+ (R02964, EC 1.6.5.2). Catalysed by NAD(P)H dehydrogenase (quinone): KDB89_01775, KDB89_08030.
  2-Polyprenyl-6-methoxy-1,4-benzoquinone + S-Adenosyl-L-methionine <=> 2-Polyprenyl-3-methyl-6-methoxy-1,4-benzoquinone + S-Adenosyl-L-homocysteine (R08774). Catalysed by demethylmenaquinone methyltransferase / 2-methoxy-6-polyprenyl-1,4-benzoquinol methylase: KDB89_10755.

Name of this pathway: Ubiquinone and other terpenoid-quinone biosynthesis - Tessaracoccus palaemonis
KEGG pathway tej00130
Class: Metabolism > Metabolism of cofactors and vitamins
